Protoporphyrin-IX biosynthesis in Halpernia humi

Class: Porphyrin-containing compound metabolism. Proteins placed by automatic annotation (unreviewed entries).

Sub-pathway: 5-aminolevulinate from L-glutamyl-tRNA(Glu)
Step 1 of 2: glutamyl-tRNA reductase (EC 1.2.1.70). Genes: hemA (SAMN05421847_1729, A0A1H5Y936), hemA (SAMN05421847_2091, A0A1H5ZLC0)
  (S)-4-amino-5-oxopentanoate + tRNA(Glu) + NADP(+) = L-glutamyl-tRNA(Glu) + NADPH + H(+) [RHEA:12344]
Step 2 of 2: glutamate-1-semialdehyde 2,1-aminomutase (EC 5.4.3.8). Genes: hemL (SAMN05421847_1858, A0A1H5YTZ2)
  (S)-4-amino-5-oxopentanoate = 5-aminolevulinate [RHEA:14265]

Sub-pathway: coproporphyrinogen-III from 5-aminolevulinate
Step 1 of 4: porphobilinogen synthase (EC 4.2.1.24). Genes: SAMN05421847_2901 (A0A1H6BIW7)
  2 5-aminolevulinate = porphobilinogen + 2 H2O + H(+) [RHEA:24064]
Step 4 of 4: uroporphyrinogen decarboxylase (EC 4.1.1.37). Genes: hemE (SAMN05421847_1556, A0A1H5XUF8)
  uroporphyrinogen III + 4 H(+) = coproporphyrinogen III + 4 CO2 [RHEA:19865]

Sub-pathway: protoporphyrinogen-IX from coproporphyrinogen-III (AdoMet route)
Step 1 of 1: coproporphyrinogen dehydrogenase (EC 1.3.98.3). Genes: SAMN05421847_0402 (A0A1H5T8V5)
  coproporphyrinogen III + 2 S-adenosyl-L-methionine = protoporphyrinogen IX + 2 5'-deoxyadenosine + 2 L-methionine + 2 CO2 [RHEA:15425]

Sub-pathway: protoporphyrin-IX from protoporphyrinogen-IX
Step 1 of 1. Genes: SAMN05421847_2977 (A0A1H6BMS0)
  protoporphyrinogen IX + 3 A = protoporphyrin IX + 3 AH2 [RHEA:62000]
